# protein > synthesis > misc;RNA > RNA binding;RNA > processing

Organism: Chlamydomonas reinhardtii
Source: MapMan bin assignment (MapMan 3, JGI v5.5)

protein > synthesis > misc;RNA > RNA binding;RNA > processing > splicing (1):
CHLRE_06g259800v5

Parent bin: protein > synthesis > misc;RNA > RNA binding;RNA
Child terms with annotated genes: protein > synthesis > misc;RNA > RNA binding;RNA > processing > splicing (1)
